Organism: Tsuneonella dongtanensis. Proteins placed by automatic annotation (unreviewed entries).

Other members. Genes: acpP_3 (A6F68_02527, A0A1B2AFU1)

Pathway: KDO(2)-lipid A biosynthesis (glycolipid biosynthesis) in Tsuneonella dongtanensis.
